One subsystem of EMBL GEMs Halomonas huangheensis BJGMM B45, a genome-scale metabolic model of Halomonas huangheensis BJGMM B45: 3 reactions and 4 genes.
The model file names no subsystems; reactions are grouped by the subsystem or pathway that their identifiers have in BiGG, VMH, KEGG or MetaCyc, so a group may be only a fragment of its pathway.

1. R R  butanediol dehydrogenase, EC 1.1.1.4
   Nicotinamide adenine dinucleotide + R R 2 3 Butanediol <-> H+ + Nicotinamide adenine dinucleotide - reduced + R Acetoin  (cytosol)
   Genes: WP_021818002.1

2. Acetoin dehydrogenase, EC 1.1.1.303
   Nicotinamide adenine dinucleotide + R Acetoin -> H+ + Nicotinamide adenine dinucleotide - reduced + Diacetyl  (cytosol)
   Genes: WP_021817044.1

3. HCO3 equilibration reaction, EC 4.2.1.1
   CO2 + H2O <-> H+ + Bicarbonate  (cytosol)
   Genes: WP_021817506.1 or WP_021818063.1 (can also be spontaneous)

Subsystem: Butanoate metabolism